Lysine biosynthesis in unclassified Clostridiales 5 (metagenomic species pangenome msp_0487)
Subsystem of Gut microbiome atlas model msp_0487, a genome-scale metabolic model of unclassified Clostridiales 5 (metagenomic species pangenome msp_0487). It holds 14 reactions.
The model file names no subsystems; reactions are grouped by the subsystem or pathway that their identifiers have in BiGG, VMH, KEGG or MetaCyc, so a group may be only a fragment of its pathway.

1. 2-Hydroxybutane-1,2,4-tricarboxylate 2-oxoglutarate-lyase (rxn00202), EC 2.3.3.14, 4.1.3.21
   H2O + Acetyl-CoA + 2-Oxoglutarate => CoA + H+ + Homocitrate  (cytosol)

2. L-2-Aminoadipate:2-oxoglutarate aminotransferase (rxn01423), EC 2.6.1.39
   2-Oxoglutarate + L-2-Aminoadipate <=> L-Glutamate + 2-Oxoadipate  (cytosol)

3. Acetyl-L,L-diaminopimelate aminotransferase (rxn03086), EC 2.6.1.-
   2-Oxoglutarate + N-acetyl-LL-2,6-diaminopimelate <=> L-Glutamate + L-2-Acetamido-6-oxopimelate  (cytosol)

4. N-Succinyl-L-2,6-diaminoheptanedioate:2-ocoglytarate (rxn03087), EC 2.6.1.17
   2-Oxoglutarate + N-Succinyl-L-2,6-diaminopimelate <=> L-Glutamate + N-Succinyl-L-2-amino-6-oxopimelate  (cytosol)

5. Acetyl-CoA:L-2,3,4,5-tetrahydrodipicolinate N2-acetyltransferase (rxn03030), EC 2.3.1.89
   H2O + Acetyl-CoA + tetrahydrodipicolinate <=> CoA + L-2-Acetamido-6-oxopimelate  (cytosol)

6. N6-Acetyl-LL-2,6-diaminoheptanedioate amidohydrolase (rxn01972), EC 3.5.1.47
   H2O + N-acetyl-LL-2,6-diaminopimelate => Acetate + LL-2,6-Diaminopimelate  (cytosol)

7. N-Succinyl-LL-2,6-diaminoheptanedioate amidohydrolase (rxn01973), EC 3.5.1.18
   H2O + N-Succinyl-L-2,6-diaminopimelate <=> Succinate + LL-2,6-Diaminopimelate  (cytosol)

8. LL-2,6-Diaminoheptanedioate 2-epimerase (rxn01974), EC 5.1.1.7
   LL-2,6-Diaminopimelate <=> meso-2,6-Diaminopimelate  (cytosol)

9. meso-2,6-Diaminoheptanedioate carboxy-lyase (rxn00313), EC 4.1.1.20
   H+ + meso-2,6-Diaminopimelate => CO2 + L-Lysine  (cytosol)

10. UDP-N-acetylmuramoyl-L-alanyl-D-glutamate:meso-2,6- (rxn02011), EC 6.3.2.13
   ATP + meso-2,6-Diaminopimelate + UDP-N-acetylmuramoyl-L-alanyl-D-glutamate => ADP + Phosphate + H+ + UDP-N-acetylmuramoyl-L-alanyl-D-gamma-glutamyl-meso-2-6-diaminopimelate  (cytosol)

11. UDP-N-acetylmuramoyl-L-alanyl-D-glutamyl-meso-2,6- (rxn03164), EC 6.3.2.10, 6.3.2.15
   ATP + Ala-Ala + UDP-N-acetylmuramoyl-L-alanyl-D-gamma-glutamyl-meso-2-6-diaminopimelate => ADP + Phosphate + H+ + UDP-N-acetylmuramoyl-L-alanyl-D-glutamyl-6-carboxy-L-lysyl-D-alanyl- D-alanine  (cytosol)

12. LL-2,6-diaminoheptanedioate:2-oxoglutarate aminotransferase (rxn07441), EC 2.6.1.83
   2-Oxoglutarate + LL-2,6-Diaminopimelate => H2O + L-Glutamate + H+ + tetrahydrodipicolinate  (cytosol)

13. 2,3,4,5-Tetrahydrodipicolinate:NAD+ oxidoreductase (rxn02928), EC 1.3.1.26
   NAD + tetrahydrodipicolinate <=> NADH + H+ + Dihydrodipicolinate  (cytosol)

14. 2,3,4,5-Tetrahydrodipicolinate:NADP+ oxidoreductase (rxn02929), EC 1.3.1.26
   NADP + tetrahydrodipicolinate <=> NADPH + H+ + Dihydrodipicolinate  (cytosol)